Pathway: Carotenoid biosynthesis - Burkholderia contaminans
KEGG pathway bcon00906
Organism: Burkholderia contaminans (Prokaryotes > Bacteria > Betaproteobacteria > Burkholderia)
Projected from a reference pathway through KEGG orthologs, so not all of it need apply to this organism.
Class: Metabolism > Metabolism of terpenoids and polyketides

## Reactions
- Geranylgeranyl diphosphate => Prephytoene diphosphate. 2 Geranylgeranyl diphosphate <=> Diphosphate + Prephytoene diphosphate (R02065, EC 2.5.1.32). Catalysed by 15-cis-phytoene synthase: NL30_13115.
- Prephytoene diphosphate => 15-cis-Phytoene. Prephytoene diphosphate <=> Diphosphate + 15-cis-Phytoene (R04218, EC 2.5.1.32). Catalysed by 15-cis-phytoene synthase: NL30_13115.
- Prephytoene diphosphate => 15-cis-Phytoene. Prephytoene diphosphate <=> all-trans-Phytoene + Diphosphate (R07270, EC 2.5.1.32). Catalysed by 15-cis-phytoene synthase: NL30_13115.
- Zeaxanthin => Zeaxanthin diglucoside. Zeaxanthin + 2 UDP-glucose <=> Zeaxanthin diglucoside + 2 UDP (R07574, EC 2.4.1.276). Catalysed by zeaxanthin glucosyltransferase: NL30_14015.
